Organism: Thalassovita litoralis. Proteins placed by automatic annotation (unreviewed entries).

Sub-pathway: L-lysine from L-alpha-aminoadipate (fungal route)
Step 3 of 3: saccharopine dehydrogenase (NAD(+), L-lysine-forming) (EC 1.5.1.7). Genes: SAMN06265173_10126 (A0A521ABH6)
  L-saccharopine + NAD(+) + H2O = L-lysine + 2-oxoglutarate + NADH + H(+) [RHEA:12440]

Pathway: L-lysine biosynthesis via AAA pathway (amino-acid biosynthesis) in Thalassovita litoralis.
